XMP biosynthesis via de novo pathway in Actinoplanes italicus

Class: Purine metabolism. Proteins placed by automatic annotation (unreviewed entries).

Sub-pathway: XMP from IMP
Step 1 of 1: IMP dehydrogenase (EC 1.1.1.205). Genes: guaB (CLV67_101532, A0A2T0KPY8)
  IMP + NAD(+) + H2O = XMP + NADH + H(+) [RHEA:11708]
